Cholesterol metabolism in Oncorhynchus tshawytscha

Class: Steroid metabolism. Proteins placed by automatic annotation (unreviewed entries).

Member: galactosylceramidase (EC 3.2.1.46); glucosylceramidase (EC 3.2.1.45). Genes: GBA (A0A8C8LWC2)
  cholesteryl 3-beta-D-glucoside + H2O = cholesterol + D-glucose [RHEA:11956]
  a beta-D-galactosyl-(1<->1')-N-acylsphing-4-enine + H2O = D-galactose + an N-acylsphing-4-enine [RHEA:14297]
  a beta-D-galactosyl-(1<->1')-N-acylsphing-4-enine + cholesterol = cholesteryl 3-beta-D-galactoside + an N-acylsphing-4-enine [RHEA:70235]
  1-(beta-D-galactosyl)-N-dodecanoylsphing-4-enine + cholesterol = cholesteryl 3-beta-D-galactoside + N-dodecanoylsphing-4-enine [RHEA:70255]
  beta-D-glucosyl-N-(9Z-octadecenoyl)-sphing-4E-enine + cholesterol = N-(9Z-octadecenoyl)-sphing-4-enine + cholesteryl 3-beta-D-glucoside [RHEA:58324]
  a beta-D-glucosyl-(1<->1')-N-acylsphing-4-enine + cholesterol = cholesteryl 3-beta-D-glucoside + an N-acylsphing-4-enine [RHEA:58264]
  a beta-D-glucosyl-(1<->1')-N-acylsphing-4-enine + H2O = an N-acylsphing-4-enine + D-glucose [RHEA:13269]
  a beta-D-xylosyl-(1<->1')-N-acylsphing-4-enine + cholesterol = cholesteryl 3-beta-D-xyloside + an N-acylsphing-4-enine [RHEA:70239]
  beta-D-glucosyl-N-octanoylsphing-4E-enine + cholesterol = N-octanoylsphing-4-enine + cholesteryl 3-beta-D-glucoside [RHEA:70303]
  beta-D-glucosyl-(1<->1')-N-(15Z-tetracosenoyl)-sphing-4-enine + cholesterol = N-(15Z-tetracosenoyl)-sphing-4-enine + cholesteryl 3-beta-D-glucoside [RHEA:70315]
  beta-D-glucosyl-(1<->1)-N-octadecanoylsphing-4-enine + cholesterol = cholesteryl 3-beta-D-glucoside + N-octadecanoylsphing-4-enine [RHEA:70311]
  beta-D-glucosyl-N-dodecanoylsphing-4-enine + cholesterol = N-dodecanoylsphing-4-enine + cholesteryl 3-beta-D-glucoside [RHEA:70307]
  beta-D-xylosyl-(1<->1')-N-(9Z-octadecenoyl)-sphing-4-enine + cholesterol = cholesteryl 3-beta-D-xyloside + N-(9Z-octadecenoyl)-sphing-4-enine [RHEA:70251]
Member: glucosylceramidase (EC 3.2.1.45); galactosylceramidase (EC 3.2.1.46). Genes: GBA (A0A8C8G825)
  a beta-D-glucosyl-(1<->1')-N-acylsphing-4-enine + H2O = an N-acylsphing-4-enine + D-glucose [RHEA:13269]
  a beta-D-galactosyl-(1<->1')-N-acylsphing-4-enine + H2O = D-galactose + an N-acylsphing-4-enine [RHEA:14297]
  1-(beta-D-galactosyl)-N-dodecanoylsphing-4-enine + cholesterol = cholesteryl 3-beta-D-galactoside + N-dodecanoylsphing-4-enine [RHEA:70255]
  beta-D-glucosyl-N-(9Z-octadecenoyl)-sphing-4E-enine + cholesterol = N-(9Z-octadecenoyl)-sphing-4-enine + cholesteryl 3-beta-D-glucoside [RHEA:58324]
  a beta-D-galactosyl-(1<->1')-N-acylsphing-4-enine + cholesterol = cholesteryl 3-beta-D-galactoside + an N-acylsphing-4-enine [RHEA:70235]
  a beta-D-glucosyl-(1<->1')-N-acylsphing-4-enine + cholesterol = cholesteryl 3-beta-D-glucoside + an N-acylsphing-4-enine [RHEA:58264]
  cholesteryl 3-beta-D-glucoside + H2O = cholesterol + D-glucose [RHEA:11956]
  beta-D-glucosyl-N-octanoylsphing-4E-enine + cholesterol = N-octanoylsphing-4-enine + cholesteryl 3-beta-D-glucoside [RHEA:70303]
  beta-D-glucosyl-(1<->1')-N-(15Z-tetracosenoyl)-sphing-4-enine + cholesterol = N-(15Z-tetracosenoyl)-sphing-4-enine + cholesteryl 3-beta-D-glucoside [RHEA:70315]
  a beta-D-xylosyl-(1<->1')-N-acylsphing-4-enine + cholesterol = cholesteryl 3-beta-D-xyloside + an N-acylsphing-4-enine [RHEA:70239]
  beta-D-glucosyl-N-dodecanoylsphing-4-enine + cholesterol = N-dodecanoylsphing-4-enine + cholesteryl 3-beta-D-glucoside [RHEA:70307]
  beta-D-glucosyl-(1<->1)-N-octadecanoylsphing-4-enine + cholesterol = cholesteryl 3-beta-D-glucoside + N-octadecanoylsphing-4-enine [RHEA:70311]
  beta-D-xylosyl-(1<->1')-N-(9Z-octadecenoyl)-sphing-4-enine + cholesterol = cholesteryl 3-beta-D-xyloside + N-(9Z-octadecenoyl)-sphing-4-enine [RHEA:70251]
Member. Genes: STAR (A0A8C8JLL3)
  cholesterol(in) = cholesterol(out) [RHEA:39747]
Member: adrenodoxin-NADP(+) reductase (EC 1.18.1.6). Genes: FDXR (A0A8C8HKC9)
  2 reduced [adrenodoxin] + NADP(+) + H(+) = 2 oxidized [adrenodoxin] + NADPH [RHEA:42312]
Member: glucosylceramidase (EC 3.2.1.45); galactosylceramidase (EC 3.2.1.46). Genes: GBA (A0A8C8GBW8)
  beta-D-glucosyl-N-(9Z-octadecenoyl)-sphing-4E-enine + cholesterol = N-(9Z-octadecenoyl)-sphing-4-enine + cholesteryl 3-beta-D-glucoside [RHEA:58324]
  1-(beta-D-galactosyl)-N-dodecanoylsphing-4-enine + cholesterol = cholesteryl 3-beta-D-galactoside + N-dodecanoylsphing-4-enine [RHEA:70255]
  a beta-D-glucosyl-(1<->1')-N-acylsphing-4-enine + H2O = an N-acylsphing-4-enine + D-glucose [RHEA:13269]
  a beta-D-glucosyl-(1<->1')-N-acylsphing-4-enine + cholesterol = cholesteryl 3-beta-D-glucoside + an N-acylsphing-4-enine [RHEA:58264]
  a beta-D-galactosyl-(1<->1')-N-acylsphing-4-enine + H2O = D-galactose + an N-acylsphing-4-enine [RHEA:14297]
  cholesteryl 3-beta-D-glucoside + H2O = cholesterol + D-glucose [RHEA:11956]
  a beta-D-galactosyl-(1<->1')-N-acylsphing-4-enine + cholesterol = cholesteryl 3-beta-D-galactoside + an N-acylsphing-4-enine [RHEA:70235]
  beta-D-glucosyl-(1<->1)-N-octadecanoylsphing-4-enine + cholesterol = cholesteryl 3-beta-D-glucoside + N-octadecanoylsphing-4-enine [RHEA:70311]
  beta-D-xylosyl-(1<->1')-N-(9Z-octadecenoyl)-sphing-4-enine + cholesterol = cholesteryl 3-beta-D-xyloside + N-(9Z-octadecenoyl)-sphing-4-enine [RHEA:70251]
  beta-D-glucosyl-N-dodecanoylsphing-4-enine + cholesterol = N-dodecanoylsphing-4-enine + cholesteryl 3-beta-D-glucoside [RHEA:70307]
  a beta-D-xylosyl-(1<->1')-N-acylsphing-4-enine + cholesterol = cholesteryl 3-beta-D-xyloside + an N-acylsphing-4-enine [RHEA:70239]
  beta-D-glucosyl-N-octanoylsphing-4E-enine + cholesterol = N-octanoylsphing-4-enine + cholesteryl 3-beta-D-glucoside [RHEA:70303]
  beta-D-glucosyl-(1<->1')-N-(15Z-tetracosenoyl)-sphing-4-enine + cholesterol = N-(15Z-tetracosenoyl)-sphing-4-enine + cholesteryl 3-beta-D-glucoside [RHEA:70315]
Member: glucosylceramidase (EC 3.2.1.45); galactosylceramidase (EC 3.2.1.46). Genes: GBA (A0A8C8GB96)
  1-(beta-D-galactosyl)-N-dodecanoylsphing-4-enine + cholesterol = cholesteryl 3-beta-D-galactoside + N-dodecanoylsphing-4-enine [RHEA:70255]
  a beta-D-galactosyl-(1<->1')-N-acylsphing-4-enine + cholesterol = cholesteryl 3-beta-D-galactoside + an N-acylsphing-4-enine [RHEA:70235]
  beta-D-glucosyl-N-(9Z-octadecenoyl)-sphing-4E-enine + cholesterol = N-(9Z-octadecenoyl)-sphing-4-enine + cholesteryl 3-beta-D-glucoside [RHEA:58324]
  cholesteryl 3-beta-D-glucoside + H2O = cholesterol + D-glucose [RHEA:11956]
  a beta-D-glucosyl-(1<->1')-N-acylsphing-4-enine + H2O = an N-acylsphing-4-enine + D-glucose [RHEA:13269]
  a beta-D-galactosyl-(1<->1')-N-acylsphing-4-enine + H2O = D-galactose + an N-acylsphing-4-enine [RHEA:14297]
  a beta-D-glucosyl-(1<->1')-N-acylsphing-4-enine + cholesterol = cholesteryl 3-beta-D-glucoside + an N-acylsphing-4-enine [RHEA:58264]
  beta-D-xylosyl-(1<->1')-N-(9Z-octadecenoyl)-sphing-4-enine + cholesterol = cholesteryl 3-beta-D-xyloside + N-(9Z-octadecenoyl)-sphing-4-enine [RHEA:70251]
  beta-D-glucosyl-(1<->1)-N-octadecanoylsphing-4-enine + cholesterol = cholesteryl 3-beta-D-glucoside + N-octadecanoylsphing-4-enine [RHEA:70311]
  beta-D-glucosyl-N-octanoylsphing-4E-enine + cholesterol = N-octanoylsphing-4-enine + cholesteryl 3-beta-D-glucoside [RHEA:70303]
  beta-D-glucosyl-(1<->1')-N-(15Z-tetracosenoyl)-sphing-4-enine + cholesterol = N-(15Z-tetracosenoyl)-sphing-4-enine + cholesteryl 3-beta-D-glucoside [RHEA:70315]
  beta-D-glucosyl-N-dodecanoylsphing-4-enine + cholesterol = N-dodecanoylsphing-4-enine + cholesteryl 3-beta-D-glucoside [RHEA:70307]
  a beta-D-xylosyl-(1<->1')-N-acylsphing-4-enine + cholesterol = cholesteryl 3-beta-D-xyloside + an N-acylsphing-4-enine [RHEA:70239]
